A KEGG organism pathway
Organism: Macadamia integrifolia (macadamia nut) (Eukaryotes > Plants > Eudicots > Protea family)
Derived from the reference map by orthology, which does not show that the pathway is active here.

[Reaction sequence 1]
1) D-Ribulose 1,5-bisphosphate => 2-Phosphoglycolate + 3-Phospho-D-glycerate. D-Ribulose 1,5-bisphosphate + Oxygen <=> 3-Phospho-D-glycerate + 2-Phosphoglycolate (R03140, EC 4.1.1.39). Catalysed by ribulose-bisphosphate carboxylase large chain: rbcL (20832705); ribulose-bisphosphate carboxylase small chain: 122071988, 122088376.
2) 2-Phosphoglycolate => Glycolate. 2-Phosphoglycolate + H2O <=> Glycolate + Orthophosphate (R01334, EC 3.1.3.18). Catalysed by phosphoglycolate phosphatase: 122063984, 122093327.
3) Glycolate + Oxygen <=> Glyoxylate + Hydrogen peroxide (R00475, EC 1.1.3.15). Catalysed by (S)-2-hydroxy-acid oxidase: 122058802, 122070912, 122070913, 122092105, 122093142.
4) Hydrogen peroxide => Oxygen. 2 Hydrogen peroxide <=> Oxygen + 2 H2O (R00009, EC 1.11.1.6). Catalysed by catalase: 122064990, 122079418.
5) From the product of step 3: Glyoxylate + L-Glutamate => 2-Oxoglutarate + Glycine. Glycine + 2-Oxoglutarate <=> Glyoxylate + L-Glutamate (R00372, EC 2.6.1.4, 2.6.1.44). Catalysed by alanine-glyoxylate transaminase / (R)-3-amino-2-methylpropionate-pyruvate transaminase: 122081585, 122088751, 122089942; alanine-glyoxylate transaminase / serine-glyoxylate transaminase / serine-pyruvate transaminase: 122068028, 122078862; glutamate--glyoxylate aminotransferase: 122061852.
  Alternative to step 5: Glyoxylate => Glycine. L-Alanine + Glyoxylate <=> Pyruvate + Glycine (R00369, EC 2.6.1.44). Catalysed by alanine-glyoxylate transaminase / (R)-3-amino-2-methylpropionate-pyruvate transaminase: 122081585, 122088751, 122089942; alanine-glyoxylate transaminase / serine-glyoxylate transaminase / serine-pyruvate transaminase: 122068028, 122078862; glutamate--glyoxylate aminotransferase: 122061852.
6) Glycine => L-Serine. 5,10-Methylenetetrahydrofolate + Glycine + H2O <=> Tetrahydrofolate + L-Serine (R00945, EC 2.1.2.1). Catalysed by glycine hydroxymethyltransferase: 122057455, 122059930, 122070397, 122073845, 122075490, 122084376, 122090732.
7) L-Serine + Glyoxylate <=> Hydroxypyruvate + Glycine (R00588, EC 2.6.1.45). Catalysed by alanine-glyoxylate transaminase / serine-glyoxylate transaminase / serine-pyruvate transaminase: 122068028, 122078862.
8) Hydroxypyruvate => D-Glycerate. D-Glycerate + NAD+ <=> Hydroxypyruvate + NADH + H+ (R01388, EC 1.1.1.29, 1.1.1.81). Catalysed by glycerate dehydrogenase: 122083152; glyoxylate/hydroxypyruvate reductase: 122085462, 122085986, 122086189, 122086796, 122086797, 122086968, 122087595, 122087596. Alternatively: D-Glycerate + NADP+ <=> Hydroxypyruvate + NADPH + H+ (R01392, EC 1.1.1.79, 1.1.1.81). Catalysed by glyoxylate/hydroxypyruvate reductase: 122085462, 122085986, 122086189, 122086796, 122086797, 122086968, 122087595, 122087596; glyoxylate/succinic semialdehyde reductase: 122083449, 122083688.
9) D-Glycerate => 3-Phospho-D-glycerate. ATP + D-Glycerate <=> ADP + 3-Phospho-D-glycerate (R01514, EC 2.7.1.31). Catalysed by D-glycerate 3-kinase: 122071157.
10) From the product of step 7: Glycine => Ammonia. Glycine + Tetrahydrofolate + NAD+ <=> 5,10-Methylenetetrahydrofolate + Ammonia + CO2 + NADH + H+ (R01221, EC 1.4.1.27). Catalysed by glycine cleavage system P protein (glycine dehydrogenase): 122083780; dihydrolipoyl dehydrogenase: 122058121, 122063315, 122070667, 122091408; glycine cleavage system T protein (aminomethyltransferase): 122059725; glycine cleavage system H protein: 122058930, 122065774.

[Reaction sequence 2]
1) Acetyl-CoA + Oxaloacetate <=> Citrate. Citrate + CoA <=> Acetyl-CoA + H2O + Oxaloacetate (R00351, EC 2.3.3.1). Catalysed by citrate synthase: 122061916, 122069699.
2) Citrate <=> cis-Aconitate. Citrate <=> cis-Aconitate + H2O (R01325, EC 4.2.1.3). Catalysed by aconitate hydratase: 122080902, 122088916, 122094119.
3) cis-Aconitate <=> Isocitrate. Isocitrate <=> cis-Aconitate + H2O (R01900, EC 4.2.1.3). Catalysed by aconitate hydratase: 122080902, 122088916, 122094119.
4) Isocitrate => Glyoxylate. Isocitrate <=> Succinate + Glyoxylate (R00479, EC 4.1.3.1). Catalysed by isocitrate/methylisocitrate lyase: 122078992, 122078993.
5) Acetyl-CoA + Glyoxylate <=> (S)-Malate. (S)-Malate + CoA <=> Acetyl-CoA + H2O + Glyoxylate (R00472, EC 2.3.3.9). Catalysed by malate synthase: 122058416.
6) (S)-Malate <=> Oxaloacetate. (S)-Malate + NAD+ <=> Oxaloacetate + NADH + H+ (R00342, EC 1.1.1.37). Catalysed by malate dehydrogenase: 122081728, 122086045, 122088862; malate dehydrogenase: 122059616, 122059681, 122071089, 122084660, 122089263, 122092708.

[Further reactions]
  Acetyl-CoA => Acetoacetyl-CoA. 2 Acetyl-CoA <=> CoA + Acetoacetyl-CoA (R00238, EC 2.3.1.9). Catalysed by acetyl-CoA C-acetyltransferase: 122070379, 122076681.
  Formate <=> CO2. Formate + NAD+ <=> H+ + CO2 + NADH (R00519, EC 1.17.1.9). Catalysed by formate dehydrogenase: 122069409, 122077066, 122077067.
  Oxalate => Oxalyl-CoA. ATP + Oxalate + CoA <=> AMP + Diphosphate + Oxalyl-CoA (R01558, EC 6.2.1.8). Catalysed by oxalate---CoA ligase: 122081048, 122087577.
  Glycolate <=> Glyoxylate. Glycolate + NADP+ <=> Glyoxylate + NADPH + H+ (R00465, EC 1.1.1.79). Catalysed by glyoxylate/hydroxypyruvate reductase: 122085462, 122085986, 122086189, 122086796, 122086797, 122086968, 122087595, 122087596; glyoxylate/succinic semialdehyde reductase: 122083449, 122083688.
  Glycolate <=> Glyoxylate. Glycolate + NAD+ <=> Glyoxylate + NADH + H+ (R00717, EC 1.1.1.29). Catalysed by glycerate dehydrogenase: 122083152.
  L-Glutamate => L-Glutamine. ATP + L-Glutamate + Ammonia <=> ADP + Orthophosphate + L-Glutamine (R00253, EC 6.3.1.2). Catalysed by glutamine synthetase: 122057031, 122071002, 122084592, 122087319.
  L-Glutamine + 2-Oxoglutarate => L-Glutamate. 2 L-Glutamate + 2 Oxidized ferredoxin <=> L-Glutamine + 2-Oxoglutarate + 2 Reduced ferredoxin + 2 H+ (R00021, EC 1.4.7.1). Catalysed by glutamate synthase (ferredoxin): 122057294.
  Acetate => Acetyl-CoA. ATP + Acetate + CoA <=> AMP + Diphosphate + Acetyl-CoA (R00235, EC 6.2.1.1). Catalysed by acetyl-CoA synthetase: 122076586; acetate/butyrate---CoA ligase: 122058458.
  N-Formylderivatives => Formate. Formamide + H2O <=> Formate + Ammonia (R00524, EC 3.5.1.49). Catalysed by formamidase: 122061889, 122061891, 122062117, 122078245, 122080767, 122083493, 122084237.
  N-Formylderivatives => Formate. 10-Formyltetrahydrofolate + H2O <=> Formate + Tetrahydrofolate (R00944, EC 3.5.1.10). Catalysed by formyltetrahydrofolate deformylase: 122080922, 122087294.

[Compounds on the reference map, across all species]
Oxygen; CO2; Ammonia; Pyruvate; Acetyl-CoA; L-Glutamate; 2-Oxoglutarate; Hydrogen peroxide; Acetate; Oxaloacetate; Glycine; Succinate; Glyoxylate; Formate; L-Glutamine; L-Serine; Succinyl-CoA; Propanoyl-CoA; Glycerone phosphate; Butanoyl-CoA; (S)-Malate; Citrate; Glycolate; Hydroxypyruvate; 3-Phospho-D-glycerate; Oxalate; D-Glycerate; Glycolaldehyde; Isocitrate; Oxalyl-CoA; Acetoacetyl-CoA; cis-Aconitate; meso-Tartaric acid; 2-Phospho-D-glycerate; (S)-Methylmalonyl-CoA; Formyl-CoA; Crotonoyl-CoA; Pentanoyl-CoA; (R,R)-Tartaric acid; Dihydroxyfumarate; 2-Phosphoglycolate; 4-Hydroxy-2-oxoglutarate; 2-Hydroxy-3-oxopropanoate; D-Ribulose 1,5-bisphosphate; (R)-Methylmalonyl-CoA; Ethylene glycol; Mesaconate; 3-Ethylmalate; 3-Oxalomalate; 3-Propylmalate; Formyl phosphate; 2-Hydroxy-3-oxoadipate; 2-Hydroxy-3-oxosuccinate; trans-2,3-Epoxysuccinate; (R)-3-Hydroxybutanoyl-CoA; L-threo-3-Methylaspartate; L-Malyl-CoA; L-erythro-3-Methylmalyl-CoA; 2-Methylfumaryl-CoA; N-Formylderivatives; (2S)-Ethylmalonyl-CoA; (2S)-Methylsuccinyl-CoA; (2R)-Ethylmalonyl-CoA; D-Ribulose 1-phosphate

The pathway described above: Glyoxylate and dicarboxylate metabolism - Macadamia integrifolia (macadamia nut)
KEGG pathway ming00630
Class: Metabolism > Carbohydrate metabolism

[Modules complete in this genome]
  Glyoxylate cycle (M00012)
  Glycine cleavage system (M00621)
  Photorespiration (M00532)

[Related pathways]
  Glycolysis / Gluconeogenesis; Citrate cycle (TCA cycle); Pentose phosphate pathway; Ascorbate and aldarate metabolism; Fatty acid degradation; Purine metabolism; Alanine, aspartate and glutamate metabolism; Glycine, serine and threonine metabolism; Pyruvate metabolism; Carbon fixation by Calvin cycle; Vitamin B6 metabolism; Nitrogen metabolism
